Pectin degradation in Thermobacillus composti KWC4

Class: Glycan metabolism. Proteins placed by automatic annotation (unreviewed entries).

Sub-pathway: 2-dehydro-3-deoxy-D-gluconate from pectin
Step 4 of 5: 5-dehydro-4-deoxy-D-glucuronate isomerase (EC 5.3.1.17). Genes: kduI (Theco_0518, L0EC24)
  5-dehydro-4-deoxy-D-glucuronate = 3-deoxy-D-glycero-2,5-hexodiulosonate [RHEA:23896]
